# Folate biosynthesis - Proteus vulgaris
KEGG pathway pvg00790
Organism: Proteus vulgaris (Prokaryotes > Bacteria > Enterobacteria > Proteus)
Genes are placed on KEGG's reference pathway by orthology. The organism may not use every step.
Class: Metabolism > Metabolism of cofactors and vitamins

Tetrahydrofolate biosynthesis, GTP => THF (module M00126, complete in this genome):
Step 1: GTP => Formamidopyrimidine nucleoside triphosphate. GTP + H2O <=> Formamidopyrimidine nucleoside triphosphate (R00428, EC 3.5.4.16). Catalysed by GTP cyclohydrolase IA: CRN77_16660.
Step 2: Formamidopyrimidine nucleoside triphosphate => 2,5-Diaminopyrimidine nucleoside triphosphate. Formamidopyrimidine nucleoside triphosphate + H2O <=> 2,5-Diaminopyrimidine nucleoside triphosphate + Formate (R05046, EC 3.5.4.16). Catalysed by GTP cyclohydrolase IA: CRN77_16660.
Step 3: 2,5-Diaminopyrimidine nucleoside triphosphate <=> 2,5-Diamino-6-(5'-triphosphoryl-3',4'-trihydroxy-2'-oxopentyl)-amino-4-oxopyrimidine (R05048, EC 3.5.4.16). Catalysed by GTP cyclohydrolase IA: CRN77_16660.
Step 4: 2,5-Diamino-6-(5'-triphosphoryl-3',4'-trihydroxy-2'-oxopentyl)-amino-4-oxopyrimidine => 7,8-Dihydroneopterin 3'-triphosphate. 7,8-Dihydroneopterin 3'-triphosphate + H2O <=> 2,5-Diamino-6-(5'-triphosphoryl-3',4'-trihydroxy-2'-oxopentyl)-amino-4-oxopyrimidine (R04639, EC 3.5.4.16). Catalysed by GTP cyclohydrolase IA: CRN77_16660.
Step 5: 7,8-Dihydroneopterin 3'-triphosphate => Dihydroneopterin phosphate. 7,8-Dihydroneopterin 3'-triphosphate + H2O <=> Dihydroneopterin phosphate + Diphosphate (R04638, EC 3.6.1.67). Catalysed by dihydroneopterin triphosphate diphosphatase: CRN77_12210.
Step 6: Dihydroneopterin phosphate => 7,8-Dihydroneopterin. Reaction R04621. No gene is listed for this step.
  Alternative to steps 5-6: 7,8-Dihydroneopterin 3'-triphosphate => 7,8-Dihydroneopterin. 7,8-Dihydroneopterin 3'-triphosphate + 3 H2O <=> 7,8-Dihydroneopterin + 3 Orthophosphate (R04620, EC 3.1.3.1). Catalysed by alkaline phosphatase: CRN77_06745.
Step 7: 7,8-Dihydroneopterin => 6-(Hydroxymethyl)-7,8-dihydropterin. 7,8-Dihydroneopterin <=> Glycolaldehyde + 6-(Hydroxymethyl)-7,8-dihydropterin (R03504, EC 4.1.2.25). Catalysed by 7,8-dihydroneopterin aldolase/epimerase/oxygenase: folB (CRN77_07195).
Step 8: 6-(Hydroxymethyl)-7,8-dihydropterin => 6-Hydroxymethyl-7,8-dihydropterin diphosphate. ATP + 6-(Hydroxymethyl)-7,8-dihydropterin <=> AMP + 6-Hydroxymethyl-7,8-dihydropterin diphosphate (R03503, EC 2.7.6.3). Catalysed by 2-amino-4-hydroxy-6-hydroxymethyldihydropteridine diphosphokinase: folK (CRN77_00215).
Step 9: From the product of step 7: 6-(Hydroxymethyl)-7,8-dihydropterin => Dihydropteroate. 6-(Hydroxymethyl)-7,8-dihydropterin + 4-Aminobenzoate <=> Dihydropteroate + H2O (R03066, EC 2.5.1.15). Catalysed by dihydropteroate synthase: CRN77_02605.
Step 10: From the product of step 8: 6-Hydroxymethyl-7,8-dihydropterin diphosphate => Dihydropteroate. 6-Hydroxymethyl-7,8-dihydropterin diphosphate + 4-Aminobenzoate <=> Diphosphate + Dihydropteroate (R03067, EC 2.5.1.15). Catalysed by dihydropteroate synthase: CRN77_02605.
Step 11: Dihydropteroate => Dihydrofolate. ATP + Dihydropteroate + L-Glutamate <=> ADP + Orthophosphate + Dihydrofolate (R02237, EC 6.3.2.12, 6.3.2.17). Catalysed by dihydrofolate synthase / folylpolyglutamate synthase: CRN77_09970.
Step 12: Dihydrofolate <=> Tetrahydrofolate. Tetrahydrofolate + NAD+ <=> Dihydrofolate + NADH + H+ (R00936, EC 1.5.1.3). Catalysed by dihydrofolate reductase: CRN77_07320. Alternatively: Tetrahydrofolate + NADP+ <=> Dihydrofolate + NADPH + H+ (R00939, EC 1.5.1.3). Catalysed by dihydrofolate reductase: CRN77_07320.

PreQ1 biosynthesis, GTP => 7-Aminomethyl-7-deazaguanine (module M00988, complete in this genome):
Step 1: GTP => Formamidopyrimidine nucleoside triphosphate. Reaction R00428 (CRN77_16660), as in step 1 of module M00126.
Step 2: Formamidopyrimidine nucleoside triphosphate => 2,5-Diaminopyrimidine nucleoside triphosphate. Reaction R05046 (CRN77_16660), as in step 2 of module M00126.
Step 3: 2,5-Diaminopyrimidine nucleoside triphosphate => 2,5-Diamino-6-(5'-triphosphoryl-3',4'-trihydroxy-2'-oxopentyl)-amino-4-oxopyrimidine. Reaction R05048 (CRN77_16660), as in step 3 of module M00126.
Step 4: 2,5-Diamino-6-(5'-triphosphoryl-3',4'-trihydroxy-2'-oxopentyl)-amino-4-oxopyrimidine => 7,8-Dihydroneopterin 3'-triphosphate. Reaction R04639 (CRN77_16660), as in step 4 of module M00126.
Step 5: 7,8-Dihydroneopterin 3'-triphosphate => 6-Carboxy-5,6,7,8-tetrahydropterin. 7,8-Dihydroneopterin 3'-triphosphate + H2O <=> 6-Carboxy-5,6,7,8-tetrahydropterin + Acetaldehyde + Triphosphate (R09959, EC 4.1.2.50). Catalysed by 6-pyruvoyltetrahydropterin/6-carboxytetrahydropterin synthase: queD (CRN77_07775).
Step 6: 6-Carboxy-5,6,7,8-tetrahydropterin => 7-Carboxy-7-carbaguanine. 6-Carboxy-5,6,7,8-tetrahydropterin <=> 7-Carboxy-7-carbaguanine + Ammonia (R10002, EC 4.3.99.3). Catalysed by 7-carboxy-7-deazaguanine synthase: CRN77_07770.
Step 7: 7-Carboxy-7-carbaguanine => 7-Cyano-7-carbaguanine. 2 ATP + Ammonia + 7-Carboxy-7-carbaguanine <=> 2 AMP + 2 Diphosphate + 7-Cyano-7-carbaguanine (R09978, EC 6.3.4.20). Catalysed by 7-cyano-7-deazaguanine synthase: CRN77_00625.
Step 8: 7-Cyano-7-carbaguanine => 7-Aminomethyl-7-carbaguanine. 7-Aminomethyl-7-carbaguanine + 2 NADP+ <=> 7-Cyano-7-carbaguanine + 2 NADPH + 2 H+ (R07605, EC 1.7.1.13). Catalysed by 7-cyano-7-deazaguanine reductase: CRN77_07520.

Molybdenum cofactor biosynthesis, GTP => molybdenum cofactor (module M00880, complete in this genome):
Step 1: GTP => (8S)-3',8-Cyclo-7,8-dihydroguanosine 5'-triphosphate. GTP + S-Adenosyl-L-methionine + Reduced acceptor <=> (8S)-3',8-Cyclo-7,8-dihydroguanosine 5'-triphosphate + 5'-Deoxyadenosine + L-Methionine + Acceptor (R09394, EC 4.1.99.22). Catalysed by GTP 3',8-cyclase: CRN77_16850.
Step 2: (8S)-3',8-Cyclo-7,8-dihydroguanosine 5'-triphosphate => Precursor Z. (8S)-3',8-Cyclo-7,8-dihydroguanosine 5'-triphosphate + H2O <=> Precursor Z + Diphosphate (R11372, EC 4.6.1.17). Catalysed by cyclic pyranopterin monophosphate synthase: moaC (CRN77_16845).
Step 3: Precursor Z => Molybdopterin. Precursor Z + 2 Thiocarboxy-[sulfur-carrier protein] <=> Molybdopterin + 2 Sulfur-carrier protein (R09395, EC 2.8.1.12). Catalysed by molybdopterin synthase catalytic subunit: CRN77_16835.
Step 4: Molybdopterin => Adenylated molybdopterin. ATP + Molybdopterin <=> Diphosphate + Adenylated molybdopterin (R09726, EC 2.7.7.75). Catalysed by molybdopterin adenylyltransferase: CRN77_01125.
Step 5: Adenylated molybdopterin => Molybdoenzyme molybdenum cofactor. Adenylated molybdopterin + Molybdate <=> Molybdoenzyme molybdenum cofactor + AMP + H2O (R09735, EC 2.10.1.1). Catalysed by molybdopterin molybdotransferase: CRN77_16670.

Further reactions:
  GTP => 2,5-Diamino-6-(5-phospho-D-ribosylamino)pyrimidin-4(3H)-one. GTP + 4 H2O <=> Formate + 2,5-Diamino-6-(5-phospho-D-ribosylamino)pyrimidin-4(3H)-one + 2 Orthophosphate (R00425, EC 3.5.4.25). Catalysed by GTP cyclohydrolase II: ribA (CRN77_13325).
  7,8-Dihydroneopterin 3'-triphosphate => 6-Pyruvoyltetrahydropterin. 7,8-Dihydroneopterin 3'-triphosphate <=> 6-Pyruvoyltetrahydropterin + Triphosphate (R04286, EC 4.2.3.12). Catalysed by 6-pyruvoyltetrahydropterin/6-carboxytetrahydropterin synthase: queD.
  7,8-Dihydroneopterin => 7,8-Dihydroxanthopterin. 7,8-Dihydroneopterin + Oxygen <=> 7,8-Dihydroxanthopterin + Formate + Glycolaldehyde (R11037, EC 1.13.11.81). Catalysed by 7,8-dihydroneopterin aldolase/epimerase/oxygenase: folB.
  7,8-Dihydroneopterin <=> 7,8-Dihydromonapterin (R11073, EC 5.1.99.8). Catalysed by 7,8-dihydroneopterin aldolase/epimerase/oxygenase: folB.
  4-(beta-D-Ribofuranosyl)aniline 5'-phosphate + 6-Hydroxymethyl-7,8-dihydropterin diphosphate => N-[(7,8-Dihydropterin-6-yl)methyl]-4-(beta-D-ribofuranosyl)aniline 5'-phosphate. 6-Hydroxymethyl-7,8-dihydropterin diphosphate + 4-(beta-D-Ribofuranosyl)aniline 5'-phosphate <=> N-[(7,8-Dihydropterin-6-yl)methyl]-4-(beta-D-ribofuranosyl)aniline 5'-phosphate + Diphosphate (R10339, EC 2.5.1.105). Catalysed by 7,8-dihydropterin-6-yl-methyl-4-(beta-D-ribofuranosyl)aminobenzene 5'-phosphate synthase: CRN77_10955.
  Dihydrofolate <=> Folate. Dihydrofolate + NAD+ <=> Folate + NADH + H+ (R02235, EC 1.5.1.3). Catalysed by dihydrofolate reductase: CRN77_07320.
  Folate => Tetrahydrofolate. Tetrahydrofolate + 2 NAD+ <=> Folate + 2 NADH + 2 H+ (R00937, EC 1.5.1.3). Catalysed by dihydrofolate reductase: CRN77_07320.
  Tetrahydrofolate <=> THF-L-glutamate. ATP + Tetrahydrofolate + L-Glutamate <=> ADP + Orthophosphate + THF-L-glutamate (R00942, EC 6.3.2.17). Catalysed by dihydrofolate synthase / folylpolyglutamate synthase: CRN77_09970.
  Folate => Tetrahydrofolate. Tetrahydrofolate + 2 NADP+ <=> Folate + 2 NADPH + 2 H+ (R00940, EC 1.5.1.3). Catalysed by dihydrofolate reductase: CRN77_07320.
  Dihydrofolate <=> Folate. Dihydrofolate + NADP+ <=> Folate + NADPH + H+ (R02236, EC 1.5.1.3). Catalysed by dihydrofolate reductase: CRN77_07320.
  7,8-Dihydrobiopterin => Tetrahydrobiopterin. Tetrahydrobiopterin + NADP+ <=> 7,8-Dihydrobiopterin + NADPH + H+ (R11765, EC 1.5.1.3). Catalysed by dihydrofolate reductase: CRN77_07320.
  Molybdoenzyme molybdenum cofactor => Guanylyl molybdenum cofactor. Molybdoenzyme molybdenum cofactor + GTP <=> Guanylyl molybdenum cofactor + Diphosphate (R11581, EC 2.7.7.77). Catalysed by molybdenum cofactor guanylyltransferase: mobA (CRN77_05445).
  Chorismate => 4-Amino-4-deoxychorismate. Chorismate + L-Glutamine <=> 4-Amino-4-deoxychorismate + L-Glutamate (R01716, EC 2.6.1.85). Catalysed by para-aminobenzoate synthetase component II: CRN77_05490; para-aminobenzoate synthetase component I: pabB (CRN77_10995).
  4-Amino-4-deoxychorismate => 4-Aminobenzoate. 4-Amino-4-deoxychorismate <=> 4-Aminobenzoate + Pyruvate (R05553, EC 4.1.3.38). Catalysed by 4-amino-4-deoxychorismate lyase: CRN77_14870.
  THF-polyglutamate <=> THF-polyglutamate. ATP + THF-polyglutamate(n) + L-Glutamate <=> ADP + Orthophosphate + THF-polyglutamate(n+1) (R04241, EC 6.3.2.17). Catalysed by dihydrofolate synthase / folylpolyglutamate synthase: CRN77_09970.

Modules complete in this genome:
  Tetrahydrofolate biosynthesis, GTP => THF (M00126)
  Molybdenum cofactor biosynthesis, GTP => molybdenum cofactor (M00880)
  PreQ1 biosynthesis, GTP => 7-Aminomethyl-7-deazaguanine (M00988)
